Organism: Kiloniella spongiae. Proteins placed by automatic annotation (unreviewed entries).

Sub-pathway: (R)-pantoate from 3-methyl-2-oxobutanoate
Step 1 of 2: 3-methyl-2-oxobutanoate hydroxymethyltransferase (EC 2.1.2.11). Genes: panB (WH96_00045, A0A0H2MI10)
  (6R)-5,10-methylene-5,6,7,8-tetrahydrofolate + 3-methyl-2-oxobutanoate + H2O = 2-dehydropantoate + (6S)-5,6,7,8-tetrahydrofolate [RHEA:11824]

Sub-pathway: (R)-pantothenate from (R)-pantoate and beta-alanine
Step 1 of 1: pantoate--beta-alanine ligase (AMP-forming) (EC 6.3.2.1). Genes: panC (WH96_02540, A0A0H2MJR1)
  (R)-pantoate + beta-alanine + ATP = (R)-pantothenate + AMP + diphosphate + H(+) [RHEA:10912]

Pathway: (R)-pantothenate biosynthesis (cofactor biosynthesis) in Kiloniella spongiae.
